Arginine and proline metabolism in Vibrio natriegens NBRC 15636 = ATCC 14048 = DSM 759
Subsystem of model_violacein_fad (27410/group-assignment-2021-group_1_vibrio_natriegens_2021), a genome-scale metabolic model of Vibrio natriegens NBRC 15636 = ATCC 14048 = DSM 759. It holds 47 reactions and 43 genes.
The model file names no subsystems; reactions are grouped by the subsystem or pathway that their identifiers have in BiGG, VMH, KEGG or MetaCyc, so a group may be only a fragment of its pathway.

1. Acetylornithine deacetylase (ACODA), EC 3.5.1.16
   N2-Acetyl-L-ornithine + H2O => Acetate + Ornithine  (cytosol)
   Genes: WP_014233160.1 or WP_020333467.1

2. Ornithine carbamoyltransferase (OCBT), EC 2.1.3.3
   Carbamoyl phosphate + Ornithine <=> L-Citrulline + H+ + Phosphate  (cytosol)
   Genes: WP_020334483.1

3. Argininosuccinate synthase (ARGSS), EC 6.3.4.5
   L-Aspartate + ATP + L-Citrulline => AMP + N(omega)-(L-Arginino)succinate + H+ + Diphosphate  (cytosol)
   Genes: WP_014233156.1 or WP_014233157.1

4. Argininosuccinate lyase (ARGSL), EC 4.3.2.1
   N(omega)-(L-Arginino)succinate <=> L-Arginine + Fumarate  (cytosol)
   Genes: WP_014233156.1

5. Arginine decarboxylase (ARGDC), EC 4.1.1.19
   L-Arginine + H+ => Agmatine + CO2  (cytosol)
   Genes: WP_024373026.1

6. Agmatinase (AGMT), EC 3.5.3.11
   Agmatine + H2O => Putrescine + Urea  (cytosol)
   Genes: WP_014233532.1 or WP_020333152.1

7. Putrescine Transaminase (PTRCTA), EC 2.6.1.82
   2-Oxoglutarate + Putrescine => 4-Aminobutanal + L-Glutamate  (cytosol)
   Genes: WP_024373021.1

8. Aminobutyraldehyde dehydrogenase (ABUTD), EC 1.2.1.3
   4-Aminobutanal + H2O + NAD+ => 4-Aminobutanoate + 2 H+ + NADH  (cytosol)
   Genes: WP_020335441.1

9. 4-aminobutyrate transaminase (ABTA), EC 2.6.1.19
   4-Aminobutanoate + 2-Oxoglutarate => L-Glutamate + Succinic semialdehyde  (cytosol)
   Genes: WP_020335347.1 or WP_020336394.1 or WP_024373021.1

10. N-acetylglutamate synthase (ACGS), EC 2.3.1.1
   Acetyl-CoA + L-Glutamate => N-Acetyl-L-glutamate + CoA + H+  (cytosol)
   Genes: WP_014232813.1

11. Acetylglutamate kinase (ACGK), EC 2.7.2.8
   N-Acetyl-L-glutamate + ATP => N-Acetyl-L-glutamyl 5-phosphate + ADP  (cytosol)
   Genes: WP_014233158.1

12. N-acetyl-g-glutamyl-phosphate reductase (AGPR), EC 1.2.1.38
   N-Acetyl-L-glutamate 5-semialdehyde + NADP+ + Phosphate <=> N-Acetyl-L-glutamyl 5-phosphate + H+ + NADPH  (cytosol)
   Genes: WP_020334620.1

13. Acetylornithine transaminase (ACOTA), EC 2.6.1.11
   N2-Acetyl-L-ornithine + 2-Oxoglutarate <=> N-Acetyl-L-glutamate 5-semialdehyde + L-Glutamate  (cytosol)
   Genes: WP_014233192.1 or WP_024373021.1

14. N-acetylornithine deacetylase (NACODA)
   N-Acetyl-L-glutamate 5-semialdehyde + H2O => Acetate + L-Glutamate 5-semialdehyde  (cytosol)
   Genes: WP_014233160.1 or WP_020333467.1

15. L-glutamate 5-semialdehyde dehydratase (spontaneous) (G5SADs)
   L-Glutamate 5-semialdehyde => 1-Pyrroline-5-carboxylate + H+ + H2O  (cytosol)
   Genes: none (spontaneous)

16. 1-pyrroline-5-carboxylate dehydrogenase (P5CD), EC 1.5.1.12
   1-Pyrroline-5-carboxylate + 2 H2O + NAD+ => L-Glutamate + H+ + NADH  (cytosol)
   Genes: WP_020335027.1 or WP_024372956.1

17. Glutamate 5-kinase (GLU5K), EC 2.7.2.11
   ATP + L-Glutamate => ADP + L-Glutamate 5-phosphate  (cytosol)
   Genes: WP_014231006.1

18. Glutamate-5-semialdehyde dehydrogenase (G5SD), EC 1.2.1.41
   L-Glutamate 5-phosphate + H+ + NADPH => L-Glutamate 5-semialdehyde + NADP+ + Phosphate  (cytosol)
   Genes: WP_020333697.1

19. 2-keto-4-methylthiobutyrate transamination (UNK3), EC 2.6.1.5, 2.6.1.57
   L-Glutamate + 2-keto-4-methylthiobutyrate => 2-Oxoglutarate + L-Methionine  (cytosol)
   Genes: WP_014230455.1 or WP_024372863.1

20. Succinylornithine transaminase (SOTA), EC 2.6.1.81
   2-Oxoglutarate + N2-Succinyl-L-ornithine => L-Glutamate + N2-Succinyl-L-glutamate 5-semialdehyde  (cytosol)
   Genes: WP_014233192.1

21. Succinylglutamic semialdehyde dehydrogenase (SGSAD), EC 1.2.1.71
   H2O + NAD+ + N2-Succinyl-L-glutamate 5-semialdehyde => 2 H+ + NADH + N2-Succinyl-L-glutamate  (cytosol)
   Genes: WP_020336178.1

22. Succinylglutamate desuccinylase (SGDS), EC 3.5.1.96
   H2O + N2-Succinyl-L-glutamate => L-Glutamate + Succinate  (cytosol)
   Genes: WP_014231645.1

23. Pyrroline-5-carboxylate reductase (P5CR), EC 1.5.1.2
   1-Pyrroline-5-carboxylate + 2 H+ + NADPH => NADP+ + L-Proline  (cytosol)
   Genes: WP_020333888.1 or WP_020334000.1

24. Proline dehydrogenase (PROD2), EC 1.5.99.8
   FAD + L-Proline => 1-Pyrroline-5-carboxylate + FADH2 + H+  (cytosol)
   Genes: WP_020335027.1 or WP_024372956.1

25. Pyrroline-5-carboxylate reductase(nadh) (P5CRx), EC 1.5.99.8
   1-Pyrroline-5-carboxylate + 2 H+ + NADH => NAD+ + L-Proline  (cytosol)
   Genes: WP_020333888.1

26. Succinate-semialdehyde dehydrogenase (NAD) (SSALx), EC 1.2.1.24
   H2O + NAD+ + Succinic semialdehyde => 2 H+ + NADH + Succinate  (cytosol)
   Genes: WP_014233917.1 or WP_020335229.1

27. Succinate-semialdehyde dehydrogenase (NADP) (SSALy), EC 1.2.1.79
   H2O + NADP+ + Succinic semialdehyde => 2 H+ + NADPH + Succinate  (cytosol)
   Genes: WP_020335229.1 or WP_020336395.1

28. Spermidine synthase (SPMS), EC 2.5.1.16
   S-Adenosylmethioninamine + Putrescine => 5-Methylthioadenosine + H+ + Spermidine  (cytosol)

29. Methylthioadenosine nucleosidase (MTAN), EC 3.2.2.9
   5-Methylthioadenosine + H2O => 5-Methylthio-D-ribose + Adenine  (cytosol)
   Genes: WP_014230819.1

30. 5-methylthioribose kinase (MTRK), EC 2.7.1.100
   5-Methylthio-D-ribose + ATP => ADP + H+ + 5-Methylthio-5-deoxy-D-ribose 1-phosphate  (cytosol)

31. 5-methylthioribose-1-phosphate isomerase (MTRI), EC 5.3.1.23
   5-Methylthio-5-deoxy-D-ribose 1-phosphate <=> 5-Methylthio-5-deoxy-D-ribulose 1-phosphate  (cytosol)

32. 5-Methylthio-5-deoxy-D-ribulose 1-phosphate dehydratase (MDRPD), EC 4.2.1.109
   5-Methylthio-5-deoxy-D-ribulose 1-phosphate => H2O + 2,3-diketo-5-methylthio-1-phosphopentane  (cytosol)

33. 2,3-diketo-5-methylthio-1-phosphopentane degradation reaction (DKMPPD3)
   3 H2O + 2 NAD+ + 2,3-diketo-5-methylthio-1-phosphopentane => Formate + 4 H+ + 2 NADH + Phosphate + 2-keto-4-methylthiobutyrate  (cytosol)

34. Glutathionylspermidine synthetase (GSPMDS), EC 6.3.1.8, 6.3.1.9
   ATP + Reduced glutathione + Spermidine => ADP + Glutathionylspermidine + H+ + Phosphate  (cytosol)
   Genes: WP_020332899.1

35. Glutathionylspermidine amidase (GSPMDA), EC 3.5.1.-, 3.5.1.78
   Glutathionylspermidine + H2O => Reduced glutathione + Spermidine  (cytosol)
   Genes: WP_020332899.1

36. L Arginine pyruvate transaminase (ARUH), EC 2.6.1.84
   L-Arginine + Pyruvate <=> L-Alanine + 2-Oxoarginine  (cytosol)
   Genes: WP_031334744.1

37. Oxoarginine decarboxylase (OARGDC), EC 4.1.1.75
   H+ + 2-Oxoarginine => CO2 + 4-Guanidinobutanal  (cytosol)

38. 4 Guanidinobutanoate (GDBTALDH), EC 1.2.1.54
   H2O + NAD+ + 4-Guanidinobutanal => 2 H+ + NADH + 4 Guanidinobutanoate  (cytosol)
   Genes: WP_020332833.1

39. 4-Guanidinobutanoate amidinohydrolase (GUDBUTNAH), EC 3.5.3.7
   H2O + 4 Guanidinobutanoate => 4-Aminobutanoate + Urea  (cytosol)

40. Arginine succinyltransferase (AST), EC 2.3.1.109
   L-Arginine + Succinyl-CoA => CoA + H+ + N2-Succinyl-L-arginine  (cytosol)
   Genes: WP_014233191.1

41. Succinylarginine dihydrolase (SADH), EC 3.5.3.23
   2 H+ + 2 H2O + N2-Succinyl-L-arginine => CO2 + 2 Ammonium + N2-Succinyl-L-ornithine  (cytosol)

42. Ornithine cyclodeaminase (ORNCD), EC 4.3.1.12
   Ornithine => Ammonium + L-Proline  (cytosol)
   Genes: WP_014235037.1 or WP_024372791.1

43. Ornithine Decarboxylase (ORNDC), EC 4.1.1.17
   H+ + Ornithine => CO2 + Putrescine  (cytosol)
   Genes: WP_020333507.1

44. Adenosylmethionine decarboxylase (ADMDC), EC 4.1.1.50
   S-Adenosyl-L-methionine + H+ => S-Adenosylmethioninamine + CO2  (cytosol)

45. Aminopeptidase (pro-gly) (AMPTASEPG)
   H2O + L-Prolinylglycine => Glycine + L-Proline  (cytosol)
   Genes: WP_014230936.1 or WP_020333304.1 or WP_020333696.1 or WP_020334476.1

46. Arginine decarboxylase (ARGDCpp), EC 4.1.1.19
   L-Arginine + H+ => Agmatine + CO2  (periplasm)
   Genes: WP_024373026.1

47. Carbamoyl-phosphate synthase (glutamine-hydrolysing) (CBPS), EC 6.3.5.5
   2 ATP + L-Glutamine + H2O + Bicarbonate => 2 ADP + Carbamoyl phosphate + L-Glutamate + 2 H+ + Phosphate  (cytosol)
   Genes: WP_014230812.1 or WP_014230813.1 or (WP_014230812.1 and WP_014230813.1)

Genes: WP_020335347.1, WP_020336394.1, WP_024373021.1, WP_020335441.1, WP_014233158.1, WP_014232813.1, WP_014233160.1, WP_020333467.1, WP_014233192.1, WP_014233532.1, WP_020333152.1, WP_020334620.1, WP_014230936.1, WP_020333304.1, WP_020333696.1, WP_020334476.1, WP_024373026.1, WP_014233156.1, WP_014233157.1, WP_031334744.1, WP_014233191.1, WP_014230812.1, WP_014230813.1, WP_020333697.1, WP_020332833.1, WP_014231006.1, WP_020332899.1, WP_014230819.1, WP_020334483.1, WP_014235037.1, WP_024372791.1, WP_020333507.1, WP_020335027.1, WP_024372956.1, WP_020333888.1, WP_020334000.1, WP_014231645.1, WP_020336178.1, WP_014233917.1, WP_020335229.1, WP_020336395.1, WP_014230455.1, WP_024372863.1